# Other glycan degradation - Aeromonas veronii B565
KEGG pathway avr00511
Organism: Aeromonas veronii B565 (Prokaryotes > Bacteria > other Gammaproteobacteria > Aeromonas)
Projected from a reference pathway through KEGG orthologs, so not all of it need apply to this organism.
Class: Metabolism > Glycan biosynthesis and metabolism

## Genes
- B565_0111: Glycoside hydrolase family 2 TIM barrel [K01190; EC 3.2.1.23]
- B565_3868: Evolved beta-galactosidase alpha-subunit [K12111; EC 3.2.1.23]
- Evolved beta-D-galactosidase (B565_3867): cryptic protein [K12112]
- B565_1042: Beta-hexosaminidase [K12373; EC 3.2.1.52]
- B565_2668: Beta-N-acetylglucosaminidase [K12373; EC 3.2.1.52]
